Alternate Carbon Metabolism in Sphingobacterium paucimobilis HER1398
Subsystem of EMBL GEMs Sphingobacterium paucimobilis HER1398, a genome-scale metabolic model of Sphingobacterium paucimobilis HER1398. It holds 60 reactions and 48 genes.
The model file names no subsystems; reactions are grouped by the subsystem or pathway that their identifiers have in BiGG, VMH, KEGG or MetaCyc, so a group may be only a fragment of its pathway.

- 5-Dehydro-D-gluconate + H+ + NADPH <-> D-Gluconate + NADP+ in the cytosol. 5-dehydro-D-gluconate reductase (EC 1.1.1.69), encoded by WP_021068878.1.
- D-Ribulose 5-phosphate <-> D-Arabinose 5-phosphate in the cytosol. Arabinose-5-phosphate isomerase (EC 5.3.1.13), encoded by WP_021070127.1.
- N-acetylmuramate 6-phosphate + H2O -> N-Acetyl-D-glucosamine 6-phosphate + D-Lactate in the cytosol. N-acetylmuramate 6-phosphate hydrolase (EC 4.2.1.126), encoded by WP_031301488.1.
- N-Acetyl-D-glucosamine 6-phosphate + H2O -> Acetate + D-Glucosamine 6-phosphate in the cytosol. N-acetylglucosamine-6-phosphate deacetylase (EC 3.5.1.25), encoded by WP_021069431.1 or WP_021070004.1 or WP_021070583.1.
- D-Glucosamine 6-phosphate + H2O -> D-Fructose 6-phosphate + Ammonium in the cytosol. Glucosamine-6-phosphate deaminase (EC 3.5.99.6), encoded by WP_021070005.1 or WP_021071061.1.
- D-Fructose 6-phosphate + H2O -> D-Fructose + Phosphate in the cytosol. D-fructose 6-phosphate phosphatase, encoded by WP_021070677.1.
- ATP + D-Fructose -> ADP + D-Fructose 6-phosphate + H+ in the cytosol. Hexokinase (D-fructose:ATP) (EC 2.7.1.4), encoded by WP_021069721.1.
- D-Mannose 6-phosphate <-> D-Fructose 6-phosphate in the cytosol. Mannose-6-phosphate isomerase (EC 5.3.1.8), encoded by WP_021068265.1.
- N-Acetyl-D-mannosamine 6-phosphate <-> N-Acetyl-D-glucosamine 6-phosphate in the cytosol. N-acetylmannosamine 6-phosphate epimerase (EC 5.1.3.9), no gene assigned.
- N-Acetylneuraminate -> N-Acetyl-D-mannosamine + Pyruvate in the cytosol. N-Acetylneuraminate lyase (EC 4.1.3.3), encoded by WP_021068971.1.
- N-Acetyl-D-mannosamine + ATP -> N-Acetyl-D-mannosamine 6-phosphate + ADP + H+ in the cytosol. N-acetyl-D-mannosamine kinase (EC 2.7.1.60), no gene assigned.
- Methylisocitrate <-> Pyruvate + Succinate in the cytosol. Methylisocitrate lyase (EC 4.1.3.30), encoded by WP_031301688.1.
- Propanoyl-CoA + Succinate -> Propionate (n-C3:0) + Succinyl-CoA in the cytosol. Propanoyl-CoA: succinate CoA-transferase (EC 2.8.3.1), encoded by WP_021069219.1.
- ATP + CoA + Propionate (n-C3:0) -> ADP + Phosphate + Propanoyl-CoA in the cytosol. Acetate-CoA ligase (ADP-forming) (EC 6.2.1.13), encoded by WP_021068692.1.
- H2O + Oxaloacetate + Propanoyl-CoA -> 2-Methylcitrate + CoA + H+ in the cytosol. 2-methylcitrate synthase (EC 2.3.3.5), encoded by WP_021070397.1.
- 2-Methylcitrate -> Cis-2-Methylaconitate + H2O in the cytosol. 2-methylcitrate dehydratase (EC 4.2.1.79), encoded by WP_021070396.1.
- Cis-2-Methylaconitate + H2O <-> Methylisocitrate in the cytosol. 2-methylisocitrate dehydratase (EC 4.2.1.99), encoded by WP_021071584.1.
- Methanol + NAD+ <-> Formaldehyde + H+ + NADH in the cytosol. Alcohol dehydrogenase (methanol) (EC 1.1.1.244), encoded by WP_021068502.1.
- Acetaldehyde + H2O + NAD+ -> Acetate + 2 H+ + NADH in the cytosol. Aldehyde dehydrogenase (acetaldehyde, NAD) (EC 1.2.1.5), encoded by WP_031301270.1 or WP_031301904.1.
- Acetaldehyde + H2O + NADP+ -> Acetate + 2 H+ + NADPH in the cytosol. Aldehyde dehydrogenase (acetaldehyde, NADP) (EC 1.2.1.5), encoded by WP_031301270.1.
- H2O + NADP+ + Propanal -> 2 H+ + NADPH + Propionate (n-C3:0) in the cytosol. Aldehyde dehydrogenase (propanal, NADP), encoded by WP_031301270.1.
- D-Altronate -> 2-Dehydro-3-deoxy-D-gluconate + H2O in the cytosol. Altronate hydrolase (EC 4.2.1.7), encoded by WP_021070591.1.
- 2-Dehydro-3-deoxy-D-gluconate + ATP -> 2-Dehydro-3-deoxy-D-gluconate 6-phosphate + ADP + H+ in the cytosol. 2-dehydro-3-deoxygluconokinase (EC 2.7.1.45), encoded by WP_021071028.1.
- D Arabinose <-> D-Ribulose in the cytosol. L-fucose isomerase (EC 5.3.1.3), encoded by WP_031301303.1.
- L-Arabinose <-> L-Ribulose in the cytosol. L-arabinose isomerase (EC 5.3.1.4), no gene assigned.
- ATP + L-Ribulose -> ADP + H+ + L-Ribulose 5-phosphate in the cytosol. L-ribulokinase (L-ribulose) (EC 2.7.1.16), encoded by WP_021072170.1.
- L-Ribulose 5-phosphate <-> D-Xylulose 5-phosphate in the cytosol. L-ribulose-phosphate 4-epimerase (EC 5.1.3.4), no gene assigned.
- H2O + Cyclic diguanosine monophosphate -> H+ + 5-Phosphoguanylyl(3->5)guanosine in the cytosol. 3,5-cyclic-nucleotide phosphodiesterase, encoded by WP_021069100.1 or WP_021069910.1 or WP_021070724.1 or WP_022829365.1.
- H2O + Sucrose 6-phosphate -> D-Fructose + D-Glucose 6-phosphate in the cytosol. Beta-fructofuranosidase (EC 3.2.1.26), encoded by WP_021069717.1.
- D-Glucose 1-phosphate <-> D-Glucose 6-phosphate in the cytosol. Phosphoglucomutase (EC 5.4.2.5), encoded by WP_021068376.1 or WP_021068400.1.
- ATP + D-Galactose <-> ADP + Alpha-D-Galactose 1-phosphate + H+ in the cytosol. Galactokinase (EC 2.7.1.6), no gene assigned.
- D-Glucuronate <-> D-Fructuronate in the cytosol. Glucuronate isomerase (D-glucuronate) (EC 5.3.1.12), no gene assigned.
- D-Mannonate + NAD+ <-> D-Fructuronate + H+ + NADH in the cytosol. Mannonate oxidoreductase (EC 1.1.1.57), no gene assigned.
- D-Galacturonate <-> D-Tagaturonate in the cytosol. Glucuronate isomerase (D-galacturonate) (EC 5.3.1.12), no gene assigned.
- D-Altronate + NAD+ <-> H+ + NADH + D-Tagaturonate in the cytosol. Tagaturonate reductase (EC 1.1.1.58), encoded by WP_021070590.1.
- Hydroxypyruvate <-> 2-Hydroxy-3-oxopropanoate in the cytosol. Hydroxypyruvate isomerase (EC 5.3.1.22), encoded by WP_021070630.1.
- 2-Hydroxy-3-oxopropanoate + H+ + NADH <-> (R)-Glycerate + NAD+ in the cytosol. Tartronate semialdehyde reductase (EC 1.1.1.60), encoded by WP_022829377.1.
- Myo-Inositol + NADP+ <-> H+ + NADPH + 2-Inosose in the cytosol. Ketoinositol reductase, encoded by WP_021071319.1.
- H2O + L-Lactaldehyde + NAD+ -> 2 H+ + L-Lactate + NADH in the cytosol. Lactaldehyde dehydrogenase (EC 1.2.1.22), encoded by WP_031301270.1.
- H+ + L-Lactaldehyde + NADH <-> (S)-Propane-1,2-diol + NAD+ in the cytosol. Lacaldehyde reductase (S-propane-1,2-diol forming) (EC 1.1.1.77), no gene assigned.
- D-Malate + NAD+ -> CO2 + NADH + Pyruvate in the cytosol. Malate decarboxylating oxidoreductase (decarboxylating) (EC 1.1.1.83), no gene assigned.
- D-Mannonate -> 2-Dehydro-3-deoxy-D-gluconate + H2O in the cytosol. D-mannonate hydrolyase (EC 4.2.1.8), encoded by WP_021068879.1.
- ATP + D-Tagatose 6-phosphate -> ADP + H+ + D-Tagatose 1,6-biphosphate in the cytosol. Phosphofructokinase (EC 2.7.1.56), encoded by WP_021071873.1.
- D-Tagatose 1,6-biphosphate <-> Dihydroxyacetone phosphate + Glyceraldehyde 3-phosphate in the cytosol. Tagatose-bisphosphate aldolase (EC 4.1.2.40), no gene assigned.
- Dihydroxyacetone phosphate + H2O -> Dihydroxyacetone + Phosphate in the cytosol. Alkaline phosphatase (EC 3.1.3.2), encoded by WP_031301432.1.
- 2-Phosphoglycolate + H2O -> Glycolate + Phosphate in the cytosol. Phosphoglycolate phosphatase (EC 3.1.3.18), encoded by WP_021072259.1.
- D-Mannose 1-phosphate <-> D-Mannose 6-phosphate in the cytosol. Phosphomannomutase (EC 5.4.2.8), encoded by WP_021070956.1 or WP_021071771.1.
- H2O + D-Mannose 6-phosphate -> D-Mannose + Phosphate in the cytosol. Mannose 6-phosphate phosphatase, encoded by WP_021070677.1.
- ATP + D-Mannose -> ADP + H+ + D-Mannose 6-phosphate in the cytosol. Hexokinase (D-mannose:ATP) (EC 2.7.1.7), no gene assigned.
- H2O + Sucrose -> D-Fructose + D-Glucose in the cytosol. Sucrose hydrolyzing enzyme (EC 3.2.1.48), encoded by WP_021069717.1.
- H2O + Trehalose -> 2 D-Glucose in the periplasm. Alpha,alpha-trehalase (periplasm) (EC 3.2.1.28), no gene assigned.
- UDPglucose <-> UDPgalactose in the cytosol. UDPglucose 4-epimerase (EC 5.1.3.2), encoded by WP_021068477.1 or WP_021071101.1 or WP_021071133.1.
- D-Xylose <-> D-Xylulose in the cytosol. Xylose isomerase (EC 5.3.1.5), no gene assigned.
- ATP + D-Xylulose -> ADP + H+ + D-Xylulose 5-phosphate in the cytosol. Xylulokinase (EC 2.7.1.17), encoded by WP_021071904.1 or WP_021072170.1 or WP_031301994.1.
- ATP + L-Xylulose -> ADP + H+ + L-Xylulose 5-phosphate in the cytosol. L-xylulokinase (EC 2.7.1.53), encoded by WP_021072170.1.
- L-Xylulose 5-phosphate -> L-Ribulose 5-phosphate in the cytosol. L-xylulose 5-phosphate 3-epimerase (EC 5.1.3.22), no gene assigned.
- Glycerol 3-phosphate + H2O -> Glycerol + Phosphate in the cytosol. Glycerol-3-phosphatase (EC 3.1.3.21), encoded by WP_021070677.1 or WP_021072259.1.
- ATP + Glycerol -> ADP + Glycerol 3-phosphate + H+ in the cytosol. Glycerol kinase (EC 2.7.1.30), encoded by WP_022829315.1.
- H2O + Alpha-D-Ribose 5-phosphate -> Phosphate + D-Ribose in the cytosol. Ribose 5-phosphate phosphatase, encoded by WP_021070677.1.
- ATP + D-Ribose -> ADP + H+ + Alpha-D-Ribose 5-phosphate in the cytosol. Ribokinase (EC 2.7.1.15), no gene assigned.

Genes: WP_021068878.1, WP_021070127.1, WP_021068692.1, WP_031301488.1, WP_021068971.1, WP_021069431.1, WP_021070004.1, WP_021070583.1, WP_021068502.1, WP_031301270.1, WP_031301904.1, WP_031301432.1, WP_021070591.1, WP_031301303.1, WP_021069100.1, WP_021069910.1, WP_021070724.1, WP_022829365.1, WP_021071028.1, WP_021070677.1, WP_021069717.1, WP_021072259.1, WP_021070005.1, WP_021071061.1, WP_022829315.1, WP_021069721.1, WP_021070630.1, WP_021071319.1, WP_021068265.1, WP_021070396.1, WP_031301688.1, WP_021070397.1, WP_021071584.1, WP_021068879.1, WP_021071873.1, WP_021068376.1, WP_021068400.1, WP_021070956.1, WP_021071771.1, WP_021069219.1, WP_021072170.1, WP_021070590.1, WP_022829377.1, WP_021068477.1, WP_021071101.1, WP_021071133.1, WP_021071904.1, WP_031301994.1